UTP and CTP dephosphorylation I

Organism: Zea mays Il14H
Source: MaizeGDB_E2P2_Il14H E2P2 pathway table (computationally predicted pathway/genome database)
The source copy stores no step order; order and directions below are inferred from shared metabolites.

Steps:
1. 2 H2O + UTP => 2 H+ + 2 phosphate + UMP (EC 3.6.1.5; RXN-12199)
   enzyme: apyrase, encoded by Zm00028ab016110, Zm00028ab040620, Zm00028ab042000, Zm00028ab113840, Zm00028ab114870, Zm00028ab139870, Zm00028ab147270, Zm00028ab173130, Zm00028ab201430, Zm00028ab243790, Zm00028ab297820, Zm00028ab339500, Zm00028ab362870, Zm00028ab402210, Zm00028ab416180, Zm00028ab426050
2. UMP + H2O => uridine + phosphate (EC 3.1.3.5; RXN-14025)
   enzyme: 5'-nucleotidase, encoded by Zm00028ab059810, Zm00028ab158900, Zm00028ab224740, Zm00028ab310360, Zm00028ab321780, Zm00028ab342380, Zm00028ab371080
3. ATP + UTP + L-glutamine + H2O => 2 H+ + ADP + phosphate + CTP + L-glutamate (EC 6.3.4.2; CTPSYN-RXN)
   enzyme: CTP synthase (glutamine hydrolyzing), encoded by Zm00028ab140250, Zm00028ab162690, Zm00028ab166740, Zm00028ab304200, Zm00028ab353160, Zm00028ab367900, Zm00028ab369000
4. CMP + H2O => cytidine + phosphate (EC 3.1.3.91, 3.1.3.5; RXN-14026)
   enzyme: 7-methylguanosine nucleotidase, encoded by Zm00028ab224740

Genes (30): Zm00028ab016110, Zm00028ab040620, Zm00028ab042000, Zm00028ab113840, Zm00028ab114870, Zm00028ab139870, Zm00028ab147270, Zm00028ab173130, Zm00028ab201430, Zm00028ab243790, Zm00028ab297820, Zm00028ab339500, Zm00028ab362870, Zm00028ab402210, Zm00028ab416180, Zm00028ab426050, Zm00028ab059810, Zm00028ab158900, Zm00028ab224740, Zm00028ab310360, Zm00028ab321780, Zm00028ab342380, Zm00028ab371080, Zm00028ab140250, Zm00028ab162690, Zm00028ab166740, Zm00028ab304200, Zm00028ab353160, Zm00028ab367900, Zm00028ab369000

Identifier: PWY-7185
Synonyms: pyrimidine nucleotides dephosphorylation
Pathway class: UTP and CTP Dephosphorylation
Linked pathways: UTP -> superpathway of pyrimidine ribonucleotides de novo biosynthesis
Evidence in the reference record: computational

Summary (from the reference record of this pathway):
General Background The de novo pathway of pyrimidine nucleotide synthesis produces only the uridine ribonucleotide UMP. All other ribo- and deoxyribonucleotides have to be derived from that nucleotide. Neither UMP nor UDP can be directly converted to CMP or CDP, respectively. The only uridine-based nucleotide that can be converted to a cytidine-based nucleotide is the triphosphate form UTP. Thus the conversion of uridine-based nucleotides to cytidine-based nucleotides involves the phosphorylation of the de novo-synthesized UMP to UTP and its conversion to CTP (see UTP and CTP de novo biosynthesis). Since the mono- and diphosphate forms are essential for protein and lipid glycosylation reactions (for example, in compounds such as CDP-glycerol and CMP-3-deoxy-β-D-manno-octulosonate), nucleotide triphosphates need to be dephosphorylated to the mono- and diphosphate forms. There are many enzymes that catalyze phosphorylation, dephosphorylation, and amination of pyrimidine nucleotides, and these enzymes are often restricted to specific taxonomic groups. Thus, several pathway variants exist in MetaCyc to describe these transformations. About This Pathway This pathway is predicted to occur only in eukaryotes and thermophilic bacteria and archaea, since one of its key enzymes, EC 3.6.1.15, nucleoside-triphosphatase, is not present in mesophilic bacteria (note that in this pathway display, the reactions of this enzyme are actually labeled as [EC 3.6.1.5]). This enzyme removes the terminal phosphate group from nucleoside triphosphates, generating the corresponding diphophates. Even though the enzymes EC 6.3.4.2, CTP synthase (glutamine hydrolysing), CTP synthase, and EC 3.1.3.5, 5′-nucleotidase, 5′-nucleotidase, have not been studied in plants at this time, they are predicted to function in them [PMID 16669783].
